# Mycetocola zhujimingii 449

Carbohydrate-active enzymes of this genome, by CAZy family (locus or protein name [GenBank protein]).
Taxonomy ID: 2079792
Lineage: cellular organisms; Bacteria; Bacillati; Actinomycetota; Actinomycetes; Micrococcales; Microbacteriaceae; Mycetocola
Glycoside Hydrolases (GH) in 49 proteins; GlycosylTransferases (GT) in 36 proteins; Carbohydrate Esterases (CE) in 3 proteins; Carbohydrate-Binding Modules (CBM) in 9 proteins

GH1 (1): C3E77_00945 [AWB85343.1]
GH2 (3): C3E77_13220 [AWB87468.1]; C3E77_01575 [AWB85451.1]; C3E77_04145 (fragment) [AWB85883.1]
GH3 (3): C3E77_08375 [AWB86633.1]; C3E77_05125 (fragment) [AWB86056.1]; C3E77_02480 [AWB85601.1]
GH10 (1): C3E77_10000 [AWB86914.1]
GH13 (11): C3E77_05565 (fragment) [AWB86133.1]; C3E77_08835 [AWB87982.1]; C3E77_13440 [AWB88073.1]; C3E77_02000 [AWB85521.1]; C3E77_06265 (TreY) [AWB86254.1]; C3E77_05940 [AWB86196.1]; C3E77_01980 [AWB85518.1]; C3E77_04750 [AWB85990.1]; C3E77_09210 (TreS) [AWB86778.1]; C3E77_06885 (TreS) [AWB86364.1]; C3E77_01265 [AWB85399.1]
GH15 (2): C3E77_09170 [AWB86772.1]; C3E77_00410 [AWB87806.1]
GH20 (4): C3E77_00695 [AWB87816.1]; C3E77_11030 [AWB87092.1]; C3E77_00195 [AWB85221.1]; C3E77_05815 [AWB86174.1]
GH25 (1): C3E77_06140 [AWB86233.1]
GH35 (2): C3E77_00205 [AWB85222.1]; C3E77_01125 (fragment) [AWB85374.1]
GH36 (1): C3E77_02525 [AWB85609.1]
GH39 (1): C3E77_06680 [AWB86328.1]
GH42 (2): C3E77_02730 [AWB85646.1]; C3E77_02545 [AWB85613.1]
GH43+CBM32 (1): C3E77_01105 (fragment) [AWB85370.1]
GH51 (2): C3E77_10420 [AWB86990.1]; C3E77_02450 [AWB85595.1]
GH65 (1): C3E77_13485 [AWB87514.1]
GH71 (1): C3E77_12255 [AWB87304.1]
GH78 (1): C3E77_12495 [AWB87349.1]
GH81 (1): C3E77_10615 (fragment) [AWB87025.1]
GH127 (1): C3E77_02510 (fragment) [AWB87863.1]
GH130 (1): C3E77_12935 [AWB88056.1]
GH184 (1): C3E77_15270 [AWB88135.1]
GHnc (1): C3E77_01850 [AWB85496.1]
GT1 (3): C3E77_05750 (fragment) [AWB86164.1]; C3E77_06070 (fragment) [AWB86220.1]; C3E77_05755 (fragment) [AWB86165.1]
GT2 (11): C3E77_03580 [AWB85786.1]; C3E77_03610 [AWB85791.1]; C3E77_03575 [AWB87887.1]; C3E77_03660 [AWB85801.1]; C3E77_10605 [AWB87023.1]; C3E77_09620 [AWB87996.1]; C3E77_03645 [AWB85798.1]; C3E77_03605 [AWB87888.1]; C3E77_01445 [AWB85427.1]; C3E77_00775 [AWB85316.1]; C3E77_03600 [AWB85790.1]
GT4 (12): C3E77_06875 (fragment) [AWB86362.1]; C3E77_12235 [AWB87300.1]; C3E77_06910 [AWB86368.1]; C3E77_03680 [AWB85805.1]; C3E77_02870 [AWB85668.1]; C3E77_03565 [AWB85784.1]; C3E77_02910 [AWB85676.1]; C3E77_13150 [AWB87456.1]; C3E77_03690 [AWB85807.1]; C3E77_08105 [AWB87974.1]; C3E77_14505 [AWB88095.1]; C3E77_12200 [AWB87294.1]
GT20 (1): C3E77_09400 [AWB87992.1]
GT28 (1): C3E77_06470 [AWB86290.1]
GT35 (1): C3E77_08830 [AWB86714.1]
GT39 (1): C3E77_10480 [AWB87001.1]
GT51 (1): C3E77_03120 [AWB85707.1]
GT119 (2): C3E77_06465 (FtsW) [AWB86289.1]; C3E77_00125 [AWB85208.1]
GTnc (3): C3E77_09610 (fragment) [AWB86849.1]; C3E77_03720 [AWB85812.1]; C3E77_09785 [AWB88003.1]
CE7 (1): C3E77_02420 [AWB85591.1]
CE9 (1): C3E77_11060 (NagA) [AWB88027.1]
CE14 (1): C3E77_10175 (McA) [AWB86948.1]
CBM22+CBM22+GH10+CBMnc+CBM9 (1): C3E77_02585 [AWB85618.1]
CBM48+GH13 (4): C3E77_08840 [AWB86715.1]; C3E77_06260 (GlgX) [AWB86253.1]; C3E77_08820 (GlgX) [AWB86712.1]; C3E77_06270 (TreZ) (fragment) [AWB86255.1]
CBM50+CBM50+GH184 (1): C3E77_06410 [AWB86280.1]